Glutathione metabolism - Rickettsia parkeri
KEGG pathway rpp00480
Organism: Rickettsia parkeri (Prokaryotes > Bacteria > Alphaproteobacteria > Rickettsia)
Genes are placed on KEGG's reference pathway by orthology. The organism may not use every step.
Class: Metabolism > Metabolism of other amino acids

Reactions:
- Cys-Gly => Glycine + L-Cysteine. Cys-Gly + H2O <=> L-Cysteine + Glycine (R00899, EC 3.4.11.1). Catalysed by leucyl aminopeptidase: MC1_01030.
- RX + Glutathione => R-S-Glutathione. RX + Glutathione <=> Halide + R-S-Glutathione (R03522, EC 2.5.1.18). Catalysed by glutathione S-transferase: MC1_03795.
- R-S-Cysteinylglycine => S-Substituted L-cysteine + Glycine. R-S-Cysteinylglycine + H2O <=> S-Substituted L-cysteine + Glycine (R04951, EC 3.4.11.1). Catalysed by leucyl aminopeptidase: MC1_01030.
- NADP+ => NADPH. Isocitrate + NADP+ <=> 2-Oxoglutarate + CO2 + NADPH + H+ (R00267, EC 1.1.1.42). Catalysed by isocitrate dehydrogenase: MC1_01970.
